Organism: Mus musculus (translated from human by orthology)

Regulation collected from pathway and interaction resources:
1. Binding partners, no direction known: Tbp [HPRD, SPIKE; PMID 12665565, 16713569]

Target: Taf7l
Identifier: Q9D3R9
Protein name: Transcription initiation factor TFIID subunit 7-like